FMN biosynthesis in Balearica regulorum gibbericeps

Class: Cofactor biosynthesis. Proteins placed by automatic annotation (unreviewed entries).

Other members. Genes: N312_01600 (A0A087VE71)
